Pathway: Fatty acid degradation - Pseudomonas kielensis
KEGG pathway pkj00071
Organism: Pseudomonas kielensis (Prokaryotes > Bacteria > other Gammaproteobacteria > Pseudomonas)
Projected from a reference pathway through KEGG orthologs, so not all of it need apply to this organism.
Class: Metabolism > Lipid metabolism

beta-Oxidation (module M00087, complete in this genome):
1. Palmitoyl-CoA => trans-Hexadec-2-enoyl-CoA. Palmitoyl-CoA + FAD <=> trans-Hexadec-2-enoyl-CoA + FADH2 (R01279, EC 1.3.8.7, 1.3.8.8, 1.3.99.-). Catalysed by acyl-CoA dehydrogenase: Q1W70_01275, Q1W70_19260, Q1W70_23980; long-chain-acyl-CoA dehydrogenase: Q1W70_09320, Q1W70_14920; acyl-CoA dehydrogenase: Q1W70_02325.
2. trans-Hexadec-2-enoyl-CoA <=> (S)-3-Hydroxyhexadecanoyl-CoA. (S)-3-Hydroxyhexadecanoyl-CoA <=> trans-Hexadec-2-enoyl-CoA + H2O (R04738, EC 4.2.1.17). Catalysed by enoyl-CoA hydratase: Q1W70_22900; 3-hydroxyacyl-CoA dehydrogenase / enoyl-CoA hydratase / 3-hydroxybutyryl-CoA epimerase: Q1W70_02025; 3-hydroxyacyl-CoA dehydrogenase / enoyl-CoA hydratase / 3-hydroxybutyryl-CoA epimerase / enoyl-CoA isomerase: fadB (Q1W70_19425).
3. (S)-3-Hydroxyhexadecanoyl-CoA <=> 3-Oxopalmitoyl-CoA. (S)-3-Hydroxyhexadecanoyl-CoA + NAD+ <=> 3-Oxopalmitoyl-CoA + NADH + H+ (R04737, EC 1.1.1.35). Catalysed by 3-hydroxyacyl-CoA dehydrogenase / enoyl-CoA hydratase / 3-hydroxybutyryl-CoA epimerase: Q1W70_02025; 3-hydroxyacyl-CoA dehydrogenase / enoyl-CoA hydratase / 3-hydroxybutyryl-CoA epimerase / enoyl-CoA isomerase: fadB.
4. 3-Oxopalmitoyl-CoA <=> Tetradecanoyl-CoA + Acetyl-CoA. Tetradecanoyl-CoA + Acetyl-CoA <=> CoA + 3-Oxopalmitoyl-CoA (R03991, EC 2.3.1.16). Catalysed by acetyl-CoA acyltransferase: Q1W70_17800, fadA (Q1W70_19430), Q1W70_26480.
5. Tetradecanoyl-CoA => trans-Tetradec-2-enoyl-CoA. Tetradecanoyl-CoA + FAD <=> trans-Tetradec-2-enoyl-CoA + FADH2 (R03990, EC 1.3.8.7, 1.3.8.8, 1.3.99.-). Catalysed by acyl-CoA dehydrogenase: Q1W70_01275, Q1W70_19260, Q1W70_23980; long-chain-acyl-CoA dehydrogenase: Q1W70_09320, Q1W70_14920; acyl-CoA dehydrogenase: Q1W70_02325.
6. trans-Tetradec-2-enoyl-CoA <=> (S)-3-Hydroxytetradecanoyl-CoA. (S)-3-Hydroxytetradecanoyl-CoA <=> trans-Tetradec-2-enoyl-CoA + H2O (R04740, EC 4.2.1.17). Catalysed by enoyl-CoA hydratase: Q1W70_22900; 3-hydroxyacyl-CoA dehydrogenase / enoyl-CoA hydratase / 3-hydroxybutyryl-CoA epimerase: Q1W70_02025; 3-hydroxyacyl-CoA dehydrogenase / enoyl-CoA hydratase / 3-hydroxybutyryl-CoA epimerase / enoyl-CoA isomerase: fadB.
7. (S)-3-Hydroxytetradecanoyl-CoA <=> 3-Oxotetradecanoyl-CoA. (S)-3-Hydroxytetradecanoyl-CoA + NAD+ <=> 3-Oxotetradecanoyl-CoA + NADH (R04739, EC 1.1.1.35). Catalysed by 3-hydroxyacyl-CoA dehydrogenase / enoyl-CoA hydratase / 3-hydroxybutyryl-CoA epimerase: Q1W70_02025; 3-hydroxyacyl-CoA dehydrogenase / enoyl-CoA hydratase / 3-hydroxybutyryl-CoA epimerase / enoyl-CoA isomerase: fadB.
8. 3-Oxotetradecanoyl-CoA <=> Lauroyl-CoA + Acetyl-CoA. Lauroyl-CoA + Acetyl-CoA <=> CoA + 3-Oxotetradecanoyl-CoA (R03858, EC 2.3.1.16). Catalysed by acetyl-CoA acyltransferase: Q1W70_17800, fadA, Q1W70_26480.
9. Lauroyl-CoA => 2-trans-Dodecenoyl-CoA. Lauroyl-CoA + FAD <=> 2-trans-Dodecenoyl-CoA + FADH2 (R03857, EC 1.3.8.7, 1.3.8.8, 1.3.99.-). Catalysed by acyl-CoA dehydrogenase: Q1W70_01275, Q1W70_19260, Q1W70_23980; long-chain-acyl-CoA dehydrogenase: Q1W70_09320, Q1W70_14920; acyl-CoA dehydrogenase: Q1W70_02325.
10. 2-trans-Dodecenoyl-CoA <=> (S)-3-Hydroxydodecanoyl-CoA. (S)-3-Hydroxydodecanoyl-CoA <=> 2-trans-Dodecenoyl-CoA + H2O (R04170, EC 4.2.1.17). Catalysed by enoyl-CoA hydratase: Q1W70_22900; 3-hydroxyacyl-CoA dehydrogenase / enoyl-CoA hydratase / 3-hydroxybutyryl-CoA epimerase: Q1W70_02025; 3-hydroxyacyl-CoA dehydrogenase / enoyl-CoA hydratase / 3-hydroxybutyryl-CoA epimerase / enoyl-CoA isomerase: fadB.
11. (S)-3-Hydroxydodecanoyl-CoA <=> 3-Oxododecanoyl-CoA. (S)-3-Hydroxydodecanoyl-CoA + NAD+ <=> 3-Oxododecanoyl-CoA + NADH + H+ (R04741, EC 1.1.1.35). Catalysed by 3-hydroxyacyl-CoA dehydrogenase / enoyl-CoA hydratase / 3-hydroxybutyryl-CoA epimerase: Q1W70_02025; 3-hydroxyacyl-CoA dehydrogenase / enoyl-CoA hydratase / 3-hydroxybutyryl-CoA epimerase / enoyl-CoA isomerase: fadB.
12. 3-Oxododecanoyl-CoA <=> Decanoyl-CoA + Acetyl-CoA. Decanoyl-CoA + Acetyl-CoA <=> CoA + 3-Oxododecanoyl-CoA (R04742, EC 2.3.1.16). Catalysed by acetyl-CoA acyltransferase: Q1W70_17800, fadA, Q1W70_26480.
13. Decanoyl-CoA => trans-Dec-2-enoyl-CoA. Decanoyl-CoA + FAD <=> trans-Dec-2-enoyl-CoA + FADH2 (R04754, EC 1.3.8.7, 1.3.8.8, 1.3.99.-). Catalysed by acyl-CoA dehydrogenase: Q1W70_01275, Q1W70_19260, Q1W70_23980; long-chain-acyl-CoA dehydrogenase: Q1W70_09320, Q1W70_14920; acyl-CoA dehydrogenase: Q1W70_02325.
14. trans-Dec-2-enoyl-CoA <=> (S)-Hydroxydecanoyl-CoA. (S)-Hydroxydecanoyl-CoA <=> trans-Dec-2-enoyl-CoA + H2O (R04744, EC 4.2.1.17). Catalysed by enoyl-CoA hydratase: Q1W70_22900; 3-hydroxyacyl-CoA dehydrogenase / enoyl-CoA hydratase / 3-hydroxybutyryl-CoA epimerase: Q1W70_02025; 3-hydroxyacyl-CoA dehydrogenase / enoyl-CoA hydratase / 3-hydroxybutyryl-CoA epimerase / enoyl-CoA isomerase: fadB.
15. (S)-Hydroxydecanoyl-CoA <=> 3-Oxodecanoyl-CoA. Reaction R04743. No gene is listed for this step.
16. 3-Oxodecanoyl-CoA <=> Octanoyl-CoA + Acetyl-CoA. Octanoyl-CoA + Acetyl-CoA <=> CoA + 3-Oxodecanoyl-CoA (R03778, EC 2.3.1.16). Catalysed by acetyl-CoA acyltransferase: Q1W70_17800, fadA, Q1W70_26480.
17. Octanoyl-CoA => trans-Oct-2-enoyl-CoA. Octanoyl-CoA + FAD <=> trans-Oct-2-enoyl-CoA + FADH2 (R03777, EC 1.3.8.7, 1.3.8.8, 1.3.99.-). Catalysed by acyl-CoA dehydrogenase: Q1W70_01275, Q1W70_19260, Q1W70_23980; long-chain-acyl-CoA dehydrogenase: Q1W70_09320, Q1W70_14920; acyl-CoA dehydrogenase: Q1W70_02325.
18. trans-Oct-2-enoyl-CoA <=> (S)-3-Hydroxyoctanoyl-CoA. (S)-3-Hydroxyoctanoyl-CoA <=> trans-Oct-2-enoyl-CoA + H2O (R04746, EC 4.2.1.17). Catalysed by enoyl-CoA hydratase: Q1W70_22900; 3-hydroxyacyl-CoA dehydrogenase / enoyl-CoA hydratase / 3-hydroxybutyryl-CoA epimerase: Q1W70_02025; 3-hydroxyacyl-CoA dehydrogenase / enoyl-CoA hydratase / 3-hydroxybutyryl-CoA epimerase / enoyl-CoA isomerase: fadB.
19. (S)-3-Hydroxyoctanoyl-CoA <=> 3-Oxooctanoyl-CoA. (S)-3-Hydroxyoctanoyl-CoA + NAD+ <=> 3-Oxooctanoyl-CoA + NADH + H+ (R04745, EC 1.1.1.35). Catalysed by 3-hydroxyacyl-CoA dehydrogenase / enoyl-CoA hydratase / 3-hydroxybutyryl-CoA epimerase: Q1W70_02025; 3-hydroxyacyl-CoA dehydrogenase / enoyl-CoA hydratase / 3-hydroxybutyryl-CoA epimerase / enoyl-CoA isomerase: fadB.
20. 3-Oxooctanoyl-CoA <=> Hexanoyl-CoA + Acetyl-CoA. Hexanoyl-CoA + Acetyl-CoA <=> CoA + 3-Oxooctanoyl-CoA (R04747, EC 2.3.1.16). Catalysed by acetyl-CoA acyltransferase: Q1W70_17800, fadA, Q1W70_26480.
21. Hexanoyl-CoA => trans-Hex-2-enoyl-CoA. Hexanoyl-CoA + FAD <=> trans-Hex-2-enoyl-CoA + FADH2 (R04751, EC 1.3.8.1, 1.3.8.7, 1.3.8.8, 1.3.99.-). Catalysed by butyryl-CoA dehydrogenase: Q1W70_22895; acyl-CoA dehydrogenase: Q1W70_01275, Q1W70_19260, Q1W70_23980; long-chain-acyl-CoA dehydrogenase: Q1W70_09320, Q1W70_14920; acyl-CoA dehydrogenase: Q1W70_02325.
22. trans-Hex-2-enoyl-CoA <=> (S)-Hydroxyhexanoyl-CoA. (S)-Hydroxyhexanoyl-CoA <=> trans-Hex-2-enoyl-CoA + H2O (R04749, EC 4.2.1.17). Catalysed by enoyl-CoA hydratase: Q1W70_22900; 3-hydroxyacyl-CoA dehydrogenase / enoyl-CoA hydratase / 3-hydroxybutyryl-CoA epimerase: Q1W70_02025; 3-hydroxyacyl-CoA dehydrogenase / enoyl-CoA hydratase / 3-hydroxybutyryl-CoA epimerase / enoyl-CoA isomerase: fadB.
23. (S)-Hydroxyhexanoyl-CoA <=> 3-Oxohexanoyl-CoA. (S)-Hydroxyhexanoyl-CoA + NAD+ <=> 3-Oxohexanoyl-CoA + NADH + H+ (R04748, EC 1.1.1.35). Catalysed by 3-hydroxyacyl-CoA dehydrogenase / enoyl-CoA hydratase / 3-hydroxybutyryl-CoA epimerase: Q1W70_02025; 3-hydroxyacyl-CoA dehydrogenase / enoyl-CoA hydratase / 3-hydroxybutyryl-CoA epimerase / enoyl-CoA isomerase: fadB.
24. 3-Oxohexanoyl-CoA <=> Butanoyl-CoA + Acetyl-CoA. Acetyl-CoA + Butanoyl-CoA <=> CoA + 3-Oxohexanoyl-CoA (R01177, EC 2.3.1.16, 2.3.1.9). Catalysed by acetyl-CoA C-acetyltransferase: Q1W70_00880, Q1W70_02030, Q1W70_06975, Q1W70_18895, Q1W70_22890, Q1W70_26275; acetyl-CoA acyltransferase: Q1W70_17800, fadA, Q1W70_26480.
25. Butanoyl-CoA => Crotonoyl-CoA. Butanoyl-CoA + FAD <=> FADH2 + Crotonoyl-CoA (R01175, EC 1.3.8.1, 1.3.8.7, 1.3.99.-). Catalysed by butyryl-CoA dehydrogenase: Q1W70_22895; acyl-CoA dehydrogenase: Q1W70_01275, Q1W70_19260, Q1W70_23980; acyl-CoA dehydrogenase: Q1W70_02325.
26. Crotonoyl-CoA <=> (S)-3-Hydroxybutanoyl-CoA. (S)-3-Hydroxybutanoyl-CoA <=> Crotonoyl-CoA + H2O (R03026, EC 4.2.1.17). Catalysed by enoyl-CoA hydratase: Q1W70_22900; 3-hydroxyacyl-CoA dehydrogenase / enoyl-CoA hydratase / 3-hydroxybutyryl-CoA epimerase: Q1W70_02025; 3-hydroxyacyl-CoA dehydrogenase / enoyl-CoA hydratase / 3-hydroxybutyryl-CoA epimerase / enoyl-CoA isomerase: fadB.
27. (S)-3-Hydroxybutanoyl-CoA <=> Acetoacetyl-CoA. (S)-3-Hydroxybutanoyl-CoA + NAD+ <=> Acetoacetyl-CoA + NADH + H+ (R01975, EC 1.1.1.35). Catalysed by 3-hydroxyacyl-CoA dehydrogenase / enoyl-CoA hydratase / 3-hydroxybutyryl-CoA epimerase: Q1W70_02025; 3-hydroxyacyl-CoA dehydrogenase / enoyl-CoA hydratase / 3-hydroxybutyryl-CoA epimerase / enoyl-CoA isomerase: fadB.
28. Acetoacetyl-CoA <=> Acetyl-CoA. 2 Acetyl-CoA <=> CoA + Acetoacetyl-CoA (R00238, EC 2.3.1.16, 2.3.1.9). Catalysed by acetyl-CoA C-acetyltransferase: Q1W70_00880, Q1W70_02030, Q1W70_06975, Q1W70_18895, Q1W70_22890, Q1W70_26275; acetyl-CoA acyltransferase: Q1W70_17800, fadA, Q1W70_26480.

Further reactions:
- Hexadecanoic acid <=> Palmitoyl-CoA. ATP + Hexadecanoic acid + CoA <=> AMP + Palmitoyl-CoA + Diphosphate (R01280, EC 6.2.1.3). Catalysed by long-chain-fatty-acid---CoA ligase: Q1W70_02460, fadD2 (Q1W70_16790), fadD1 (Q1W70_16795).
- (S)-3-Hydroxybutanoyl-CoA <=> (R)-3-Hydroxybutanoyl-CoA (R03276, EC 5.1.2.3). Catalysed by 3-hydroxyacyl-CoA dehydrogenase / enoyl-CoA hydratase / 3-hydroxybutyryl-CoA epimerase: Q1W70_02025; 3-hydroxyacyl-CoA dehydrogenase / enoyl-CoA hydratase / 3-hydroxybutyryl-CoA epimerase / enoyl-CoA isomerase: fadB.
- Glutaryl-CoA => Crotonoyl-CoA. Glutaryl-CoA + FAD <=> FADH2 + Crotonoyl-CoA + CO2 (R02487, EC 1.3.8.6). Catalysed by glutaryl-CoA dehydrogenase: Q1W70_09505.
- cis,cis-3,6-Dodecadienoyl-CoA <=> trans,cis-Lauro-2,6-dienoyl-CoA (R04756, EC 5.3.3.8). Catalysed by 3-hydroxyacyl-CoA dehydrogenase / enoyl-CoA hydratase / 3-hydroxybutyryl-CoA epimerase / enoyl-CoA isomerase: fadB.
- Primary alcohol <=> Aldehyde. Primary alcohol + NAD+ <=> Aldehyde + NADH + H+ (R00623, EC 1.1.1.1). Catalysed by S-(hydroxymethyl)glutathione dehydrogenase / alcohol dehydrogenase: Q1W70_04680, Q1W70_23090; alcohol dehydrogenase, propanol-preferring: Q1W70_26985; alcohol dehydrogenase: yiaY (Q1W70_04055).
- Aldehyde <=> Fatty acid. Aldehyde + NAD+ + H2O <=> Fatty acid + NADH + H+ (R00631, EC 1.2.1.3). Catalysed by aldehyde dehydrogenase (NAD+): Q1W70_23960.
- Oxidized rubredoxin => Reduced rubredoxin. 2 Reduced rubredoxin + NAD+ + H+ <=> 2 Oxidized rubredoxin + NADH (R02000, EC 1.18.1.1). Catalysed by rubredoxin---NAD+ reductase: Q1W70_10815.

Modules complete in this genome:
- beta-Oxidation, acyl-CoA synthesis (M00086)
- beta-Oxidation (M00087)
